A KEGG organism pathway
Organism: Streptomyces yunnanensis (Prokaryotes > Bacteria > Actinomycetota > Streptomyces)
The steps and any description are KEGG's general ones. This genome's genes are matched to them by orthology.

Interactions and regulation (reference wiring, genes placed by orthology)
  Key: -> activation, -| inhibition, => induced expression, =| repressed expression, --- binding, -+- dissociation, ..> indirect effect, -/- lost interaction, ... state change.
  MOV08_14550 [MMAB] -> Cob(II)alamin (binding/association)
  Cobamide coenzyme -> scpA/MOV08_09105 [MUT]
  Cobamide coenzyme --- meaB
  meaB --- scpA/MOV08_09105 [MUT]

Genes
  MOV08_14550: cob(I)yrinic acid a,c-diamide adenosyltransferase [K00798; EC 2.5.1.17]
  meaB (MOV08_09115): methylmalonyl Co-A mutase-associated GTPase MeaB [K07588; EC 3.6.5.-]
  meaB (MOV08_14465): methylmalonyl Co-A mutase-associated GTPase MeaB [K07588; EC 3.6.5.-]
  MOV08_09105: methylmalonyl-CoA mutase subunit beta [K01847; EC 5.4.99.2]
  scpA (MOV08_09110): methylmalonyl-CoA mutase [K01847; EC 5.4.99.2]
  metH (MOV08_32160): methionine synthase [K00548; EC 2.1.1.13]

This pathway is Cobalamin transport and metabolism - Streptomyces yunnanensis.
KEGG pathway syun04980
Class: Organismal Systems > Digestive system
